DNA replication in Actinocatenispora sera

Class: Genetic information processing. Proteins placed by automatic annotation (unreviewed entries).

Member: ribonucleoside-diphosphate reductase (EC 1.17.4.1). Genes: Asera_27870 (A0A810L1F5), nrdB (Asera_27860, A0A810L3E6)
  a 2'-deoxyribonucleoside 5'-diphosphate + [thioredoxin]-disulfide + H2O = a ribonucleoside 5'-diphosphate + [thioredoxin]-dithiol [RHEA:23252]
